MapMan bin: RNA processing > pre-mRNA splicing > spliceosome assembly and disassembly > RNA helicase activities > RNA helicase (Prp2)
Species: Lonicera japonica
Database: MapMan bin assignment (PLAZA 5.0)
Identifier: 16.2.7.1.5
Parent bin: RNA processing > pre-mRNA splicing > spliceosome assembly and disassembly > RNA helicase activities

Genes assigned to this bin (2):
- Lj1P871T68
- Lj5C105T19
